MapMan bin: Protein biosynthesis > organellar translation machinery > plastidial ribosome biogenesis > large ribosomal subunit proteome > component *(bL17c)
Species: Solanum tuberosum
Database: MapMan bin assignment (Mercator4 v7, UniTato)
Identifier: 17.6.2.2.15
Parent bin: Protein biosynthesis > organellar translation machinery > plastidial ribosome biogenesis > large ribosomal subunit proteome

Genes assigned to this bin (2):
- Soltu.DM.06G033000
- Soltu.DM.06G033010
